# Cobalamin transport and metabolism - Moraxella cuniculi
KEGG pathway mcun04980
Organism: Moraxella cuniculi (Prokaryotes > Bacteria > other Gammaproteobacteria > Moraxella)
The steps and any description are KEGG's general ones. This genome's genes are matched to them by orthology.
Class: Organismal Systems > Digestive system

Interactions and regulation (reference wiring, genes placed by orthology):
- Key: -> activation, -| inhibition, => induced expression, =| repressed expression, --- binding, -+- dissociation, ..> indirect effect, -/- lost interaction, ... state change.
- yvqK -> Cob(II)alamin (binding/association)

Genes:
- yvqK (NCTC10297_00403): Cob(I)yrinic acid a,c-diamide adenosyltransferase [K00798; EC 2.5.1.17]
- metH (NCTC10297_01669): Methionine synthase [K00548; EC 2.1.1.13]
